Thiamine biosynthesis in Fervidibacillus albus MEBiC13591

Genome GCF_026547225.1 (Bacilli); 3 of 11 orthologous groups present.

- ThiD, Hydroxymethylpyrimidine/phosphomethylpyrimidine kinase (COG0351; EC 2.7.1.49;EC 2.7.4.7): OE104_RS13960 (WP_275417393.1, 279 aa)
- ThiI, Adenylyl- and sulfurtransferase ThiI (COG0301; EC 2.8.1.4): OE104_RS02000 (WP_275417926.1, 402 aa)
- ThiN, Thiamine pyrophosphokinase (COG1564; EC 2.7.6.2): OE104_RS04935 (WP_275418463.1, 224 aa)
Not found in this genome: ThiC (COG0422), ThiS (COG2104), ThiE (COG0352), ThiG (COG2022), ThiH (COG1060), ThiL (COG0611), ThiM (COG2145), ThiR (COG1992)
